A KEGG organism pathway
Organism: Streptococcus pseudoporcinus (Prokaryotes > Bacteria > Bacilli > Streptococcus)
Genes are placed on KEGG's reference pathway by orthology. The organism may not use every step.

[Reactions]
* (3S)-3-Hydroxyadipyl-CoA => 3-Oxoadipyl-CoA. (3S)-3-Hydroxyadipyl-CoA + NAD+ <=> 3-Oxoadipyl-CoA + NADH + H+ (R06941, EC 1.1.1.157). Catalysed by 3-hydroxybutyryl-CoA dehydrogenase: paaH (NCTC13786_01518).
* 2-Phenylacetamide => Phenylacetic acid. 2-Phenylacetamide + H2O <=> Phenylacetic acid + Ammonia (R02540, EC 3.5.1.4). Catalysed by amidase: nylA_1 (NCTC13786_00330), nylA_2 (NCTC13786_00926).

Name of this pathway: Phenylalanine metabolism - Streptococcus pseudoporcinus
KEGG pathway spsu00360
Class: Metabolism > Amino acid metabolism
